MapMan bin: Cell wall organisation > cell wall proteins > hydroxyproline-rich glycoprotein activities > arabinogalactan-protein activities
Species: Chenopodium quinoa
Database: MapMan bin assignment (MapMan store resource 546)
Identifier: 21.4.1.1
Parent bin: Cell wall organisation > cell wall proteins > hydroxyproline-rich glycoprotein activities
Child terms with annotated genes: Cell wall organisation > cell wall proteins > hydroxyproline-rich glycoprotein activities > arabinogalactan-protein activities > classical arabinogalactan protein (3); Cell wall organisation > cell wall proteins > hydroxyproline-rich glycoprotein activities > arabinogalactan-protein activities > lysine-rich arabinogalactan protein (2); Cell wall organisation > cell wall proteins > hydroxyproline-rich glycoprotein activities > arabinogalactan-protein activities > Fasciclin-type arabinogalactan protein (FLA) (18); Cell wall organisation > cell wall proteins > hydroxyproline-rich glycoprotein activities > arabinogalactan-protein activities > Xylogen-type arabinogalactan protein (XYP/XYLP) (12); Cell wall organisation > cell wall proteins > hydroxyproline-rich glycoprotein activities > arabinogalactan-protein activities > arabinogalactan protein glycosylation (13)

Cell wall organisation > cell wall proteins > hydroxyproline-rich glycoprotein activities > arabinogalactan-protein activities > classical arabinogalactan protein (3):
aur62011329-ra, aur62017103-ra, aur62036457-ra

Cell wall organisation > cell wall proteins > hydroxyproline-rich glycoprotein activities > arabinogalactan-protein activities > lysine-rich arabinogalactan protein (2):
aur62003960-ra, aur62038272-ra

Cell wall organisation > cell wall proteins > hydroxyproline-rich glycoprotein activities > arabinogalactan-protein activities > Fasciclin-type arabinogalactan protein (FLA) (18):
aur62036074-ra, aur62043429-ra, aur62039553-ra, aur62020204-ra, aur62017551-ra, aur62029120-ra, aur62014130-ra, aur62017103-ra, aur62043148-ra, aur62038761-ra, aur62030688-ra, aur62001578-ra, aur62013614-ra, aur62020621-ra, aur62015001-ra, aur62040052-ra, aur62036457-ra, aur62004234-ra

Cell wall organisation > cell wall proteins > hydroxyproline-rich glycoprotein activities > arabinogalactan-protein activities > Xylogen-type arabinogalactan protein (XYP/XYLP) (12):
- aur62043701-ra
- aur62028596-ra
- aur62032324-ra
- aur62026966-ra
- aur62041369-ra
- aur62027376-ra
- aur62000022-ra
- aur62019193-ra
- aur62032750-ra
- aur62015312-ra
- aur62031292-ra
- aur62028597-ra

Cell wall organisation > cell wall proteins > hydroxyproline-rich glycoprotein activities > arabinogalactan-protein activities > arabinogalactan protein glycosylation (13):
- aur62026296-ra
- aur62002584-ra
- aur62012427-ra
- aur62002672-ra
- aur62021056-ra
- aur62026488-ra
- aur62031476-ra
- aur62030008-ra
- aur62008325-ra
- aur62021772-ra
- aur62030131-ra
- aur62010795-ra
- aur62019794-ra
